One subsystem of EMBL GEMs Bacillus fastidiosus NBRC 101226, a genome-scale metabolic model of Bacillus fastidiosus NBRC 101226: 8 reactions and 9 genes.
The model file names no subsystems; reactions are grouped by the subsystem or pathway that their identifiers have in BiGG, VMH, KEGG or MetaCyc, so a group may be only a fragment of its pathway.

- Allantoate + H2O <-> (-)-Ureidoglycolate + Urea in the cytosol. Allantoate amidinohydrolase  reversible (EC 3.5.3.4), encoded by allC [WP_066234243_1].
- L-Glutamate + 3-(Imidazol-4-yl)-2-oxopropyl phosphate -> 2-Oxoglutarate + L-Histidinol phosphate in the cytosol. Histidinol-phosphate transaminase (EC 2.6.1.9), encoded by hisC [WP_066227949_1].
- H2O + L-Histidinol phosphate -> L-Histidinol + Phosphate in the cytosol. Histidinol-phosphatase (EC 3.1.3.15), encoded by BFA01S_RS03390 [WP_066225744_1] or WP_066231000.1.
- H2O + L-Histidinol + 2 NAD+ -> 3 H+ + L-Histidine + 2 NADH in the cytosol. Histidinol dehydrogenase (EC 1.1.1.23), encoded by hisD [WP_066225009_1].
- 1-(5-Phosphoribosyl)-5-[(5-phosphoribosylamino)methylideneamino]imidazole-4-carboxamide <-> 5-[(5-phospho-1-deoxyribulos-1-ylamino)methylideneamino]-1-(5-phosphoribosyl)imidazole-4-carboxamide in the cytosol. 1-(5-phosphoribosyl)-5-[(5-phosphoribosylamino)methylideneamino)imidazole-4-carboxamide isomerase (EC 5.3.1.16), encoded by hisA [WP_066225003_1].
- ATP + Alpha-D-Ribose 5-phosphate <-> AMP + H+ + 5-Phospho-alpha-D-ribose 1-diphosphate in the cytosol. Phosphoribosylpyrophosphate synthetase (EC 2.7.6.1), encoded by BFA01S_RS07135 [WP_066227612_1].
- ATP + 5-Phospho-alpha-D-ribose 1-diphosphate -> Diphosphate + 1-(5-Phosphoribosyl)-ATP in the cytosol. ATP phosphoribosyltransferase (EC 2.4.2.17), encoded by WP_066225010.1.
- H2O + 1-(5-Phosphoribosyl)-ATP -> H+ + Diphosphate + 1-(5-Phosphoribosyl)-AMP in the cytosol. Phosphoribosyl-ATP pyrophosphatase (EC 3.6.1.31), encoded by hisIE [WP_066224999_1].

Genes: allC, WP_066225010.1, hisD, BFA01S_RS03390, WP_066231000.1, hisC, hisIE, hisA, BFA01S_RS07135

Subsystem: Histidine metabolism